A KEGG organism pathway
Organism: Lactuca sativa (garden lettuce) (Eukaryotes > Plants > Eudicots > Daisy family)
Genes are placed on KEGG's reference pathway by orthology. The organism may not use every step.

Reaction sequence 1:
Step 1: Sulfate <=> Adenylyl sulfate. ATP + Sulfate <=> Diphosphate + Adenylyl sulfate (R00529, EC 2.7.7.4). Catalysed by 3'-phosphoadenosine 5'-phosphosulfate synthase: 111890798, 111916083.
Step 2: Adenylyl sulfate => Sulfite. AMP + Sulfite + Glutathione disulfide <=> Adenylyl sulfate + 2 Glutathione (R05717, EC 1.8.4.9). Catalysed by adenylyl-sulfate reductase (glutathione): 111891058, 111907858.
Step 3: Sulfite <=> Hydrogen sulfide. Hydrogen sulfide + 6 Oxidized ferredoxin + 3 H2O <=> Sulfite + 6 Reduced ferredoxin + 6 H+ (R00859, EC 1.8.7.1). Catalysed by sulfite reductase (ferredoxin): SIR (111909124).

Reaction sequence 2:
Step 1: L-Serine => O-Acetyl-L-serine. L-Serine + Acetyl-CoA <=> O-Acetyl-L-serine + CoA (R00586, EC 2.3.1.30). Catalysed by serine O-acetyltransferase: LOC111888140 (111888140), LOC111898706 (111898706), LOC111892647 (111892647), LOC111902248 (111902248), LOC111902547 (111902547), LOC111906855 (111906855).
Step 2: O-Acetyl-L-serine + Hydrogen sulfide => L-Cysteine. O-Acetyl-L-serine + Hydrogen sulfide <=> L-Cysteine + Acetate (R00897, EC 2.5.1.47). Catalysed by cysteine synthase: 111890748, 111902253, 111916528, 111881600; L-3-cyanoalanine synthase/ cysteine synthase: CYSC1 (111902665).

Further reactions:
  Adenylyl sulfate => 3'-Phosphoadenylyl sulfate. ATP + Adenylyl sulfate <=> ADP + 3'-Phosphoadenylyl sulfate (R00509, EC 2.7.1.25). Catalysed by adenylylsulfate kinase: APK3 (111905340), LOC111903105 (111903105), LOC111900212 (111900212), LOC111884247 (111884247); 3'-phosphoadenosine 5'-phosphosulfate synthase: 111890798, 111916083.
  Sulfate <=> Adenylyl sulfate. ADP + Sulfate <=> Orthophosphate + Adenylyl sulfate (R00530, EC 2.7.7.5). Catalysed by sulfate adenylyltransferase (ADP) / adenylylsulfatase: HINT4 (111917633).
  Adenylyl sulfate => Sulfate. Adenylyl sulfate + H2O <=> AMP + Sulfate (R00531, EC 3.6.2.1). Catalysed by sulfate adenylyltransferase (ADP) / adenylylsulfatase: HINT4.
  3'-Phosphoadenylyl sulfate => Adenylyl sulfate. 3'-Phosphoadenylyl sulfate + H2O <=> Adenylyl sulfate + Orthophosphate (R00508, EC 3.1.3.7). Catalysed by 3'(2'), 5'-bisphosphate nucleotidase: LOC111892396 (111892396), HL (111904864), LOC111887366 (111887366); 3'(2'), 5'-bisphosphate nucleotidase / inositol polyphosphate 1-phosphatase: SAL1 (111882493).
  Sulfite => Sulfate. Sulfite + Oxygen + H2O <=> Sulfate + Hydrogen peroxide (R00533, EC 1.8.3.1). Catalysed by sulfite oxidase: SOX (111889036).
  O-Succinyl-L-homoserine + Hydrogen sulfide => Succinate + L-Homocysteine. O-Succinyl-L-homoserine + Hydrogen sulfide <=> L-Homocysteine + Succinate (R01288, EC 2.5.1.48). Catalysed by cystathionine gamma-synthase: MTO1 (111893968).
  S-Sulfanylglutathione => Sulfite. S-Sulfanylglutathione + Oxygen + H2O <=> Glutathione + Sulfite (R08678, EC 1.13.11.18). Catalysed by sulfur dioxygenase: GLY3 (111904482).
  Methanethiol => Hydrogen sulfide. Methanethiol + Oxygen + H2O <=> Hydrogen sulfide + Formaldehyde + Hydrogen peroxide (R01851, EC 1.8.3.4). Catalysed by methanethiol oxidase: 111911437.
  Thiosulfate => Sulfite. Thiosulfate + Cyanide ion <=> Sulfite + Thiocyanate (R01931, EC 2.8.1.1). Catalysed by thiosulfate/3-mercaptopyruvate sulfurtransferase: MST1 (111884958).

The pathway described above: Sulfur metabolism - Lactuca sativa (garden lettuce)
KEGG pathway lsv00920
Class: Metabolism > Energy metabolism

Modules complete in this genome:
  Cysteine biosynthesis, serine => cysteine (M00021)
  Assimilatory sulfate reduction, plants, sulfate => H2S (M00987)
